Organism: Helianthus annuus
Source: MapMan bin assignment (PLAZA 5.0)

Genes assigned to this bin (4):
HanXRQChr04g0106141 HanXRQChr09g0263611 HanXRQChr14g0448991 HanXRQChr14g0449011

MapMan bin: Chromatin organisation > post-translational histone modification > histone lysine methylation > class-I histone methyltransferase activities > PRC2 histone methylation complex > VRN/FIS/EMF core subcomplexes > catalytic component CLF/SWN/MEA
Identifier: 12.3.3.2.1.1.4
Parent bin: Chromatin organisation > post-translational histone modification > histone lysine methylation > class-I histone methyltransferase activities > PRC2 histone methylation complex > VRN/FIS/EMF core subcomplexes
